Pathway: Tryptophan metabolism - Acetobacter oryzifermentans
KEGG pathway asv00380
Organism: Acetobacter oryzifermentans (Prokaryotes > Bacteria > Alphaproteobacteria > Acetobacter)
Projected from a reference pathway through KEGG orthologs, so not all of it need apply to this organism.
Only part of this genome's gene assignments is listed here.
Class: Metabolism > Amino acid metabolism

Reactions:
- 5-Hydroxy-L-tryptophan => Serotonin. 5-Hydroxy-L-tryptophan <=> Serotonin + CO2 (R02701, EC 4.1.1.28). Catalysed by aromatic-L-amino-acid/L-tryptophan decarboxylase: WG31_06070.
- L-Tryptophan => Tryptamine. L-Tryptophan <=> Tryptamine + CO2 (R00685, EC 4.1.1.105, 4.1.1.28). Catalysed by aromatic-L-amino-acid/L-tryptophan decarboxylase: WG31_06070.
- 3-Hydroxyanthranilate => Cinnavalininate. 2 3-Hydroxyanthranilate + 4 Oxygen <=> Cinnavalininate + 2 Superoxide + 2 Hydrogen peroxide + 2 H+ (R02670, EC 1.11.1.6). Catalysed by catalase: WG31_07085.
- Indole-3-acetaldehyde => Indole-3-acetate. Indole-3-acetaldehyde + NAD+ + H2O <=> Indole-3-acetate + NADH + H+ (R02678, EC 1.2.1.3). Catalysed by aldehyde dehydrogenase (NAD+): WG31_10405.
- 3-Indoleacetonitrile => Indole-3-acetate. 3-Indoleacetonitrile + 2 H2O <=> Indole-3-acetate + Ammonia (R03093, EC 3.5.5.1). Catalysed by nitrilase: WG31_13415.
- 2-Oxoadipate => Glutaryl-CoA. 2-Oxoadipate + CoA + NAD+ <=> Glutaryl-CoA + CO2 + NADH + H+ (R01933, EC 1.2.1.-). Catalysed by dihydrolipoyl dehydrogenase: WG31_04325, WG31_06590; 2-oxoglutarate dehydrogenase E2 component (dihydrolipoamide succinyltransferase): WG31_04320.
- 5-Hydroxykynurenine => 5-Hydroxykynurenamine. 5-Hydroxykynurenamine + CO2 <=> 5-Hydroxykynurenine (R04909, EC 4.1.1.28). Catalysed by aromatic-L-amino-acid/L-tryptophan decarboxylase: WG31_06070.
- 5-Hydroxyindoleacetaldehyde => 5-Hydroxyindoleacetate. 5-Hydroxyindoleacetaldehyde + NAD+ + H2O <=> 5-Hydroxyindoleacetate + H+ + NADH (R04903, EC 1.2.1.3). Catalysed by aldehyde dehydrogenase (NAD+): WG31_10405.
